Terpenoid backbone biosynthesis - Oryzias latipes (Japanese medaka)
KEGG pathway ola00900
Organism: Oryzias latipes (Japanese medaka) (Eukaryotes > Animals > Fishes > other Teleostei)
Projected from a reference pathway through KEGG orthologs, so not all of it need apply to this organism.
Class: Metabolism > Metabolism of terpenoids and polyketides

Terpenoids, also known as isoprenoids, are a large class of natural products consisting of isoprene (C5) units. There are two biosynthetic pathways, the mevalonate pathway and the non-mevalonate pathway or the MEP/DOXP pathway, for the terpenoid building blocks: isopentenyl diphosphate (IPP) and dimethylallyl diphosphate (DMAPP). The action of prenyltransferases then generates higher-order building blocks: geranyl diphosphate (GPP), farsenyl diphosphate (FPP), and geranylgeranyl diphosphate (GGPP), which are the precursors of monoterpenoids (C10), sesquiterpenoids (C15), and diterpenoids (C20), respectively. Condensation of these building blocks gives rise to the precursors of sterols (C30) and carotenoids (C40). The MEP/DOXP pathway is absent in higher animals and fungi, but in green plants the MEP/DOXP and mevalonate pathways co-exist in separate cellular compartments. The MEP/DOXP pathway, operating in the plastids, is responsible for the formation of essential oil monoterpenes and linalyl acetate, some sesquiterpenes, diterpenes, and carotenoids and phytol. The mevalonate pathway, operating in the cytosol, gives rise to triterpenes, sterols, and most sesquiterpenes.

[C5 isoprenoid biosynthesis, mevalonate pathway (module M00095, complete in this genome)]
Step 1: Acetyl-CoA <=> Acetoacetyl-CoA. 2 Acetyl-CoA <=> CoA + Acetoacetyl-CoA (R00238, EC 2.3.1.9). Catalysed by acetyl-CoA C-acetyltransferase: acat1 (101172558), acat2 (101175699).
Step 2: Acetoacetyl-CoA + Acetyl-CoA => (S)-3-Hydroxy-3-methylglutaryl-CoA. (S)-3-Hydroxy-3-methylglutaryl-CoA + CoA <=> Acetyl-CoA + H2O + Acetoacetyl-CoA (R01978, EC 2.3.3.10). Catalysed by hydroxymethylglutaryl-CoA synthase: hmgcs1 (101172510).
Step 3: (S)-3-Hydroxy-3-methylglutaryl-CoA => (R)-Mevalonate. (R)-Mevalonate + CoA + 2 NADP+ <=> (S)-3-Hydroxy-3-methylglutaryl-CoA + 2 NADPH + 2 H+ (R02082, EC 1.1.1.34). Catalysed by hydroxymethylglutaryl-CoA reductase (NADPH): 100125499, 101166888.
Step 4: (R)-Mevalonate => (R)-5-Phosphomevalonate. ATP + (R)-Mevalonate <=> ADP + (R)-5-Phosphomevalonate (R02245, EC 2.7.1.36). Catalysed by mevalonate kinase: mvk (101170100).
Step 5: (R)-5-Phosphomevalonate => (R)-5-Diphosphomevalonate. ATP + (R)-5-Phosphomevalonate <=> ADP + (R)-5-Diphosphomevalonate (R03245, EC 2.7.4.2). Catalysed by phosphomevalonate kinase: pmvk (101169184).
Step 6: (R)-5-Diphosphomevalonate => Isopentenyl diphosphate. ATP + (R)-5-Diphosphomevalonate <=> ADP + Orthophosphate + Isopentenyl diphosphate + CO2 (R01121, EC 4.1.1.33). Catalysed by diphosphomevalonate decarboxylase: mvda (101159251).
Step 7: Isopentenyl diphosphate <=> Dimethylallyl diphosphate (R01123, EC 5.3.3.2). Catalysed by isopentenyl-diphosphate Delta-isomerase: idi1 (101164516).

[C10-C20 isoprenoid biosynthesis, non-plant eukaryotes (module M00367, complete in this genome)]
Step 1: Dimethylallyl diphosphate + Isopentenyl diphosphate => Geranyl diphosphate. Dimethylallyl diphosphate + Isopentenyl diphosphate <=> Diphosphate + Geranyl diphosphate (R01658, EC 2.5.1.1). Catalysed by farnesyl diphosphate synthase: fdps (101157393); geranylgeranyl diphosphate synthase, type III: ggps1 (101169557).
Step 2: Geranyl diphosphate + Isopentenyl diphosphate => trans,trans-Farnesyl diphosphate. Geranyl diphosphate + Isopentenyl diphosphate <=> Diphosphate + trans,trans-Farnesyl diphosphate (R02003, EC 2.5.1.10). Catalysed by farnesyl diphosphate synthase: fdps; geranylgeranyl diphosphate synthase, type III: ggps1.
Step 3: trans,trans-Farnesyl diphosphate + Isopentenyl diphosphate => Geranylgeranyl diphosphate. trans,trans-Farnesyl diphosphate + Isopentenyl diphosphate <=> Diphosphate + Geranylgeranyl diphosphate (R02061, EC 2.5.1.29). Catalysed by geranylgeranyl diphosphate synthase, type III: ggps1.

[Further reactions]
- trans,trans-Farnesyl diphosphate => ditrans,polycis-Polyprenyl diphosphate. trans,trans-Farnesyl diphosphate + n Isopentenyl diphosphate <=> ditrans,polycis-Polyprenyl diphosphate + n Diphosphate (R05556, EC 2.5.1.87). Catalysed by ditrans,polycis-polyprenyl diphosphate synthase: dhdds (101156768); dehydrodolichyl diphosphate syntase complex subunit NUS1: nus1 (101169897).
- trans,trans-Farnesyl diphosphate => all-trans-Decaprenyl diphosphate. trans,trans-Farnesyl diphosphate + 7 Isopentenyl diphosphate <=> all-trans-Decaprenyl diphosphate + 7 Diphosphate (R09249, EC 2.5.1.91). Catalysed by decaprenyl-diphosphate synthase subunit 1: pdss1 (101168998); decaprenyl-diphosphate synthase subunit 2: pdss2 (101174393).
- trans,trans-Farnesyl diphosphate => S-Farnesyl protein. trans,trans-Farnesyl diphosphate + Protein-cysteine <=> S-Farnesyl protein + Diphosphate (R09844, EC 2.5.1.58). Catalysed by protein farnesyltransferase subunit beta: fntb (101160126); protein farnesyltransferase/geranylgeranyltransferase type-1 subunit alpha: fnta (101160920).
- S-Farnesyl protein => Protein C-terminal S-farnesyl-L-cysteine. S-Farnesyl protein + H2O <=> Protein C-terminal S-farnesyl-L-cysteine + Peptide (R09845, EC 3.4.24.84). Catalysed by STE24 endopeptidase: zmpste24 (101167159); intramembrane prenyl-peptidase: rce1a (101174702).
- Protein C-terminal S-farnesyl-L-cysteine => Protein C-terminal S-farnesyl-L-cysteine methyl ester. S-Adenosyl-L-methionine + Protein C-terminal S-farnesyl-L-cysteine <=> S-Adenosyl-L-homocysteine + Protein C-terminal S-farnesyl-L-cysteine methyl ester (R04496, EC 2.1.1.100). Catalysed by protein-S-isoprenylcysteine O-methyltransferase: icmt (101174897).
- Farnesylcysteine => 2-trans,6-trans-Farnesal. Farnesylcysteine + Oxygen + H2O <=> 2-trans,6-trans-Farnesal + L-Cysteine + Hydrogen peroxide (R09562, EC 1.8.3.5, 1.8.3.6). Catalysed by prenylcysteine oxidase / farnesylcysteine lyase: pcyox1 (101172915), pcyox1l (101155871).

[Compounds on the reference map, across all species]
Pyruvate; Acetyl-CoA; D-Glyceraldehyde 3-phosphate; Isopentenyl diphosphate; Dimethylallyl diphosphate; Acetoacetyl-CoA; Geranyl diphosphate; Geranylgeranyl diphosphate; (S)-3-Hydroxy-3-methylglutaryl-CoA; (R)-Mevalonate; trans,trans-Farnesyl diphosphate; (R)-5-Phosphomevalonate; (2E,6E)-Farnesol; (R)-5-Diphosphomevalonate; all-trans-Hexaprenyl diphosphate; cis-1,4-Polyisoprene; 2-trans,6-trans-Farnesal; all-trans-Nonaprenyl diphosphate; all-trans-Octaprenyl diphosphate; all-trans-Heptaprenyl diphosphate; Protein C-terminal S-farnesyl-L-cysteine; di-trans,poly-cis-Undecaprenyl diphosphate; Protein C-terminal S-farnesyl-L-cysteine methyl ester; Phytyl diphosphate; ditrans,polycis-Polyprenyl diphosphate; Polyprenol; 2-C-Methyl-D-erythritol 4-phosphate; 4-(Cytidine 5'-diphospho)-2-C-methyl-D-erythritol; 2-Phospho-4-(cytidine 5'-diphospho)-2-C-methyl-D-erythritol; 1-Deoxy-D-xylulose 5-phosphate; 2-C-Methyl-D-erythritol 2,4-cyclodiphosphate; 1-Hydroxy-2-methyl-2-butenyl 4-diphosphate; Isoprene; 2-cis,6-trans-Farnesyl diphosphate; all-trans-Decaprenyl diphosphate; trans,octacis-Decaprenyl diphosphate; Farnesylcysteine; 2-cis,6-cis-Farnesyl diphosphate; tritrans,heptacis-Undecaprenyl diphosphate; trans,polycis-Polyprenyl diphosphate; S-Farnesyl protein; trans,trans-Farnesyl phosphate; Isopentenyl phosphate; (R)-Mevalonate 3-phosphate; (R)-Mevalonate 3,5-bisphosphate; trans-Anhydromevalonate 5-phosphate

[Modules complete in this genome]
- C10-C20 isoprenoid biosynthesis, non-plant eukaryotes (M00367)
- C5 isoprenoid biosynthesis, mevalonate pathway (M00095)

[Related pathways]
- Glycolysis / Gluconeogenesis; Steroid biosynthesis; Ubiquinone and other terpenoid-quinone biosynthesis; Cysteine and methionine metabolism; N-Glycan biosynthesis
